One subsystem of EMBL GEMs Pelosinus fermentans JBW45, a genome-scale metabolic model of Pelosinus fermentans JBW45: 47 reactions and 21 genes.
The model file names no subsystems; reactions are grouped by the subsystem or pathway that their identifiers have in BiGG, VMH, KEGG or MetaCyc, so a group may be only a fragment of its pathway.

reaction | equation | compartment | EC | gene rule | PMID
Acyl-CoA dehydrogenase (butanoyl-CoA) | Butanoyl-CoA + Flavin adenine dinucleotide oxidized <=> Crotonoyl-CoA + Flavin adenine dinucleotide reduced | cytosol | 1.3.99.3 | WP_007958340.1 | -
3-hydroxyacyl-CoA dehydratase (3-hydroxybutanoyl-CoA) | (S)-3-Hydroxybutanoyl-CoA <=> Crotonoyl-CoA + H2O | cytosol | 4.2.1.55 | WP_007957038.1 or WP_007957159.1 or WP_007959492.1 | -
Acyl-CoA dehydrogenase (hexanoyl-CoA) | Flavin adenine dinucleotide oxidized + Hexanoyl-CoA (n-C6:0CoA) <=> Flavin adenine dinucleotide reduced + Trans-Hex-2-enoyl-CoA | cytosol | 1.3.99.3 | WP_007958340.1 | -
3-hydroxyacyl-CoA dehydratase (3-hydroxyhexanoyl-CoA) | (S)-3-Hydroxyhexanoyl-CoA <=> H2O + Trans-Hex-2-enoyl-CoA | cytosol | 4.2.1.74 | WP_007957038.1 or WP_007957159.1 or WP_007959492.1 | -
Acyl-CoA dehydrogenase (octanoyl-CoA) | Flavin adenine dinucleotide oxidized + Octanoyl-CoA (n-C8:0CoA) <=> Flavin adenine dinucleotide reduced + Trans-Oct-2-enoyl-CoA | cytosol | 1.3.99.3 | - | -
3-hydroxyacyl-CoA dehydratase (3-hydroxyoctanoyl-CoA) | (S)-3-Hydroxyoctanoyl-CoA <=> H2O + Trans-Oct-2-enoyl-CoA | cytosol | 4.2.1.74 | WP_007957038.1 or WP_007957159.1 or WP_007959492.1 | -
Acyl-CoA dehydrogenase (dodecanoyl-CoA) | Dodecanoyl-CoA (n-C12:0CoA) + Flavin adenine dinucleotide oxidized => Trans-Dodec-2-enoyl-CoA + Flavin adenine dinucleotide reduced | cytosol | 1.3.99.3 | - | -
3-hydroxyacyl-CoA dehydratase (3-hydroxydodecanoyl-CoA) | (S)-3-Hydroxydodecanoyl-CoA <=> Trans-Dodec-2-enoyl-CoA + H2O | cytosol | 4.2.1.74 | WP_007957038.1 or WP_007957159.1 or WP_007959492.1 | -
3-cis-2-trans-enoyl-CoA isomerase | Tetradecenoyl-CoA (n-C14:1CoA) <=> Trans-Tetradec-2-enoyl-CoA | cytosol | 5.3.3.8 | WP_007957038.1 or WP_007957159.1 or WP_007958566.1 or WP_007959492.1 | -
3-hydroxyacyl-CoA dehydratase (3-hydroxytetradecanoyl-CoA) | (S)-3-Hydroxytetradecanoyl-CoA <=> H2O + Trans-Tetradec-2-enoyl-CoA | cytosol | 4.2.1.74 | WP_007957038.1 or WP_007957159.1 or WP_007959492.1 | -
3-cis-2-trans-enoyl-CoA isomerase | Hexadecenoyl-CoA (n-C16:1CoA) <=> Trans-Hexadec-2-enoyl-CoA | cytosol | 5.3.3.8 | WP_007957038.1 or WP_007957159.1 or WP_007958566.1 or WP_007959492.1 | -
3-hydroxyacyl-CoA dehydratase (3-hydroxyhexadecanoyl-CoA) | (S)-3-Hydroxyhexadecanoyl-CoA <=> H2O + Trans-Hexadec-2-enoyl-CoA | cytosol | 4.2.1.74 | WP_007957038.1 or WP_007957159.1 or WP_007959492.1 | -
3-cis-2-trans-enoyl-CoA isomerase | Octadecenoyl-CoA (n-C18:1CoA) <=> Trans-Octadec-2-enoyl-CoA | cytosol | 5.3.3.8 | WP_007957038.1 or WP_007957159.1 or WP_007958566.1 or WP_007959492.1 | -
3-hydroxyacyl-CoA dehydratase (3-hydroxyoctadecanoyl-CoA) | (S)-3-Hydroxyoctadecanoyl-CoA <=> H2O + Trans-Octadec-2-enoyl-CoA | cytosol | 4.2.1.134 | WP_007957038.1 or WP_007957159.1 or WP_007959492.1 | -
Acetyl-CoA C-acetyltransferase | 2 Acetyl-CoA <=> Acetoacetyl-CoA + Coenzyme A | cytosol | 2.3.1.9 | WP_007956891.1 or WP_007957196.1 or WP_007958704.1 | -
3-hydroxyacyl-CoA dehydrogenase (acetoacetyl-CoA) | Acetoacetyl-CoA + H+ + Nicotinamide adenine dinucleotide - reduced <=> (S)-3-Hydroxybutanoyl-CoA + Nicotinamide adenine dinucleotide | cytosol | 1.1.1.35 | WP_036681167.1 | -
3-hydroxyacyl-CoA dehydrogenase (acetoacetyl-CoA) | (S)-3-Hydroxybutanoyl-CoA + Nicotinamide adenine dinucleotide => Acetoacetyl-CoA + H+ + Nicotinamide adenine dinucleotide - reduced | cytosol | 1.1.1.35 | WP_007958566.1 | -
Acetyl-CoA C-acyltransferase (butanoyl-CoA) (r) | Acetyl-CoA + Butanoyl-CoA <=> 3-Oxohexanoyl-CoA + Coenzyme A | cytosol | 2.3.1.9 | WP_007956891.1 | -
3-hydroxyacyl-CoA dehydrogenase (3-oxohexanoyl-CoA) | 3-Oxohexanoyl-CoA + H+ + Nicotinamide adenine dinucleotide - reduced <=> (S)-3-Hydroxyhexanoyl-CoA + Nicotinamide adenine dinucleotide | cytosol | 1.1.1.35 | WP_036681167.1 | -
3-hydroxyacyl-CoA dehydrogenase (3-oxohexanoyl-CoA) | (S)-3-Hydroxyhexanoyl-CoA + Nicotinamide adenine dinucleotide => 3-Oxohexanoyl-CoA + H+ + Nicotinamide adenine dinucleotide - reduced | cytosol | 1.1.1.35 | WP_007958566.1 | -
Acetyl-CoA C-acyltransferase (hexanoyl-CoA) (r) | Acetyl-CoA + Hexanoyl-CoA (n-C6:0CoA) <=> 3-Oxooctanoyl-CoA + Coenzyme A | cytosol | 2.3.1.9 | WP_007956891.1 | -
3-hydroxyacyl-CoA dehydrogenase (3-oxooctanoyl-CoA) | 3-Oxooctanoyl-CoA + H+ + Nicotinamide adenine dinucleotide - reduced <=> (S)-3-Hydroxyoctanoyl-CoA + Nicotinamide adenine dinucleotide | cytosol | 1.1.1.35 | WP_036681167.1 | -
3-hydroxyacyl-CoA dehydrogenase (3-oxooctanoyl-CoA) | (S)-3-Hydroxyoctanoyl-CoA + Nicotinamide adenine dinucleotide => 3-Oxooctanoyl-CoA + H+ + Nicotinamide adenine dinucleotide - reduced | cytosol | 1.1.1.35 | WP_007958566.1 | -
Acetyl-CoA C-acyltransferase (octanoyl-CoA) (r) | Acetyl-CoA + Octanoyl-CoA (n-C8:0CoA) <=> 3-Oxodecanoyl-CoA + Coenzyme A | cytosol | 2.3.1.9 | WP_007956891.1 | -
3-hydroxyacyl-CoA dehydrogenase (3-oxodecanoyl-CoA) | 3-Oxodecanoyl-CoA + H+ + Nicotinamide adenine dinucleotide - reduced <=> (S)-3-Hydroxydecanoyl-CoA + Nicotinamide adenine dinucleotide | cytosol | 1.1.1.35 | WP_036681167.1 | -
3-hydroxyacyl-CoA dehydratase (3-hydroxydecanoyl-CoA) | (S)-3-Hydroxydecanoyl-CoA <=> Trans-Dec-2-enoyl-CoA + H2O | cytosol | 4.2.1.74 | WP_007957038.1 or WP_007957159.1 or WP_007959492.1 | -
Acyl-CoA dehydrogenase (decanoyl-CoA) | Decanoyl-CoA (n-C10:0CoA) + Flavin adenine dinucleotide oxidized <=> Trans-Dec-2-enoyl-CoA + Flavin adenine dinucleotide reduced | cytosol | 1.3.99.3 | - | -
3-hydroxyacyl-CoA dehydrogenase (3-oxodecanoyl-CoA) | (S)-3-Hydroxydecanoyl-CoA + Nicotinamide adenine dinucleotide => 3-Oxodecanoyl-CoA + H+ + Nicotinamide adenine dinucleotide - reduced | cytosol | 1.1.1.35 | WP_007958566.1 | -
Acetyl-CoA C-acyltransferase (decanoyl-CoA) (r) | 3-Oxododecanoyl-CoA + Coenzyme A => Acetyl-CoA + Decanoyl-CoA (n-C10:0CoA) | cytosol | 2.3.1.9 | WP_007956891.1 | -
Acetyl-CoA C-acyltransferase (dodecanoyl-CoA) (r) | Acetyl-CoA + Dodecanoyl-CoA (n-C12:0CoA) <=> 3-Oxotetradecanoyl-CoA + Coenzyme A | cytosol | 2.3.1.9 | WP_007956891.1 | -
3-hydroxyacyl-CoA dehydrogenase (3-oxotetradecanoyl-CoA) | 3-Oxotetradecanoyl-CoA + H+ + Nicotinamide adenine dinucleotide - reduced <=> (S)-3-Hydroxytetradecanoyl-CoA + Nicotinamide adenine dinucleotide | cytosol | 1.1.1.35 | WP_036681167.1 | -
3-hydroxyacyl-CoA dehydrogenase (3-oxotetradecanoyl-CoA) | (S)-3-Hydroxytetradecanoyl-CoA + Nicotinamide adenine dinucleotide => 3-Oxotetradecanoyl-CoA + H+ + Nicotinamide adenine dinucleotide - reduced | cytosol | 1.1.1.35 | WP_007958566.1 | -
Acetyl-CoA C-acyltransferase (tetradecanoyl-CoA) (r) | Acetyl-CoA + Tetradecanoyl-CoA (n-C14:0CoA) <=> 3-Oxohexadecanoyl-CoA + Coenzyme A | cytosol | 2.3.1.9 | WP_007956891.1 | -
3-hydroxyacyl-CoA dehydrogenase (3-oxohexadecanoyl-CoA) | 3-Oxohexadecanoyl-CoA + H+ + Nicotinamide adenine dinucleotide - reduced <=> (S)-3-Hydroxyhexadecanoyl-CoA + Nicotinamide adenine dinucleotide | cytosol | 1.1.1.35 | WP_036681167.1 | -
3-hydroxyacyl-CoA dehydrogenase (3-oxohexadecanoyl-CoA) | (S)-3-Hydroxyhexadecanoyl-CoA + Nicotinamide adenine dinucleotide => 3-Oxohexadecanoyl-CoA + H+ + Nicotinamide adenine dinucleotide - reduced | cytosol | 1.1.1.35 | WP_007958566.1 | -
Acetyl-CoA acyltransferase (hexadecanoyl-CoA), (r) | 3-Oxooctadecanoyl-CoA + Coenzyme A <=> Acetyl-CoA + Palmitoyl-CoA (n-C16:0CoA) | cytosol | - | - | -
Acetyl-CoA carboxylase | Acetyl-CoA + ATP + Bicarbonate => ADP + H+ + Malonyl-CoA + Phosphate | cytosol | 6.4.1.2 | WP_007959484.1 and WP_007960880.1 | -
Malonyl-CoA-ACP transacylase | Acyl carrier protein + Malonyl-CoA <=> Coenzyme A + Malonyl-[acyl-carrier protein] | cytosol | 2.3.1.86 | WP_007952968.1 or WP_007957975.1 or (WP_007952966.1 and WP_007952968.1) | -
Beta-ketoacyl-ACP synthase | Acetyl-ACP + H+ + Malonyl-[acyl-carrier protein] => Acyl carrier protein + Acetoacetyl-ACP + CO2 | cytosol | 2.3.1.86 | WP_007952964.1 or WP_007952970.1 or WP_007960100.1 or (WP_007952970.1 and WP_007960100.1) | -
Acetyl-CoA ACP transacylase | Acyl carrier protein + Acetyl-CoA <=> Acetyl-ACP + Coenzyme A | cytosol | 2.3.1.86 | WP_007952964.1 or WP_007952970.1 or WP_007960100.1 or (WP_007952966.1 and WP_007956931.1) | -
Beta-ketoacyl-ACP synthase (2) | Acetyl-CoA + H+ + Malonyl-[acyl-carrier protein] => Acetoacetyl-ACP + CO2 + Coenzyme A | cytosol | 2.3.1.180 | WP_007952964.1 or WP_007952970.1 or WP_007956931.1 or (WP_007952970.1 and WP_007960100.1) | -
3-hydroxy-myristoyl-ACP synthesis | Dodecanoyl-ACP (n-C12:0ACP) + 2 H+ + Malonyl-[acyl-carrier protein] + Nicotinamide adenine dinucleotide phosphate - reduced => (R)-3-Hydroxytetradecanoyl-[acyl-carrier protein] + Acyl carrier protein + CO2 + Nicotinamide adenine dinucleotide phosphate | cytosol | - | WP_007952970.1 and WP_007960100.1 and WP_007960687.1 | -
Malonyl-ACP decarboxylase | H+ + Malonyl-[acyl-carrier protein] => Acetyl-ACP + CO2 | cytosol | 4.1.1.87 | WP_007952964.1 or WP_007952970.1 or WP_007960100.1 or (WP_007956753.1 and WP_007956756.1) | -
3-hydroxyacyl-CoA dehydrogenase (3-oxododecanoyl-CoA) | 3-Oxododecanoyl-CoA + H+ + Nicotinamide adenine dinucleotide - reduced <=> (S)-3-Hydroxydodecanoyl-CoA + Nicotinamide adenine dinucleotide | cytosol | 1.1.1.35 | WP_036681167.1 | -
3-hydroxyacyl-CoA dehydrogenase (3-oxododecanoyl-CoA) | (S)-3-Hydroxydodecanoyl-CoA + Nicotinamide adenine dinucleotide => 3-Oxododecanoyl-CoA + H+ + Nicotinamide adenine dinucleotide - reduced | cytosol | 1.1.1.35 | WP_007958566.1 | -
3-hydroxyacyl-CoA dehydrogenase (3-oxooctadecanoyl-CoA), peroxisomal | 3-Oxooctadecanoyl-CoA + H+ + Nicotinamide adenine dinucleotide - reduced <=> (S)-3-Hydroxyoctadecanoyl-CoA + Nicotinamide adenine dinucleotide | cytosol | 1.1.1.35 | WP_036681167.1 | -
3-hydroxyacyl-CoA dehydrogenase (3-oxooctadecanoyl-CoA) | (S)-3-Hydroxyoctadecanoyl-CoA + Nicotinamide adenine dinucleotide => 3-Oxooctadecanoyl-CoA + H+ + Nicotinamide adenine dinucleotide - reduced | cytosol | 1.1.1.35 | WP_007958566.1 | -

Genes: WP_007956891.1, WP_007957196.1, WP_007958704.1, WP_007959484.1, WP_007960880.1, WP_007958340.1, WP_007952964.1, WP_007952970.1, WP_007960100.1, WP_007952966.1, WP_007956931.1, WP_007957038.1, WP_007957159.1, WP_007958566.1, WP_007959492.1, WP_036681167.1, WP_007960687.1, WP_007956753.1, WP_007956756.1, WP_007952968.1, WP_007957975.1

Subsystem: Membrane Lipid Metabolism